A KEGG organism pathway
Organism: Haloarcula salina MBLA0135
Derived from the reference map by orthology, which does not show that the pathway is active here.
Only part of this genome's gene assignments is listed here.

Reactions
L-Phenylalanine <=> Phenylpyruvate. L-Phenylalanine + 2-Oxoglutarate <=> Phenylpyruvate + L-Glutamate (R00694, EC 2.6.1.9). Catalysed by histidinol-phosphate aminotransferase: hisC (ACOZ4I_06410).

This pathway is Tropane, piperidine and pyridine alkaloid biosynthesis - Haloarcula salina MBLA0135.
KEGG pathway hsaa00960
Class: Metabolism > Biosynthesis of other secondary metabolites
